Organism: Peteryoungia ipomoeae. Proteins placed by automatic annotation (unreviewed entries).

Sub-pathway: succinyl-CoA from propanoyl-CoA
Step 1 of 3: propionyl-CoA carboxylase (EC 6.4.1.3). Genes: FAA97_18875 (A0A4S8NTP7)
  propanoyl-CoA + hydrogencarbonate + ATP = (S)-methylmalonyl-CoA + ADP + phosphate + H(+) [RHEA:23720]

Pathway: propanoyl-CoA degradation (metabolic intermediate metabolism) in Peteryoungia ipomoeae.
